Pyruvate metabolism in Thermotoga profunda AZM34c06
Subsystem of EMBL GEMs Thermotoga profunda AZM34c06, a genome-scale metabolic model of Thermotoga profunda AZM34c06. It holds 10 reactions and 12 genes.
The model file names no subsystems; reactions are grouped by the subsystem or pathway that their identifiers have in BiGG, VMH, KEGG or MetaCyc, so a group may be only a fragment of its pathway.

- Acetate + ATP ⇌ Acetyl phosphate + ADP in the cytosol. Acetate kinase (EC 2.7.2.15), encoded by WP_041083404.1.
- Acetyl-CoA + Phosphate ⇌ Acetyl phosphate + Coenzyme A in the cytosol. Phosphotransacetylase (EC 2.3.1.8), encoded by WP_041082290.1.
- Ethanol + Nicotinamide adenine dinucleotide ⇌ Acetaldehyde + H+ + Nicotinamide adenine dinucleotide - reduced in the cytosol. Alcohol dehydrogenase (ethanol) (EC 1.1.1.71), encoded by WP_041082535.1.
- Acetaldehyde + Coenzyme A + Nicotinamide adenine dinucleotide ⇌ Acetyl-CoA + H+ + Nicotinamide adenine dinucleotide - reduced in the cytosol. Acetaldehyde dehydrogenase (acetylating) (EC 1.2.1.10), encoded by WP_041081074.1 and WP_041081488.1.
- L-Lactate ⇌ D-Lactate in the cytosol. Lactate racemase (EC 5.1.2.1), encoded by WP_041081588.1.
- Reduced glutathione + D-Lactaldehyde + Nicotinamide adenine dinucleotide ⇌ H+ + (R)-S-Lactoylglutathione + Nicotinamide adenine dinucleotide - reduced in the cytosol. D-Lactaldehyde NAD+ oxidoreductase (glutathione-formylating), no gene assigned.
- ATP [cytosol] + H2O [cytosol] + Sodium [cytosol] → ADP [cytosol] + H+ [cytosol] + Phosphate [cytosol] + Sodium [extracellular space]. Sodium transport out via ABC system (EC 3.6.3.15, 3.6.3.7), encoded by WP_041081660.1 and WP_052465280.1.
- H+ + Oxaloacetate → CO2 + Pyruvate in the cytosol. Oxaloacetate decarboxylase (EC 4.1.1.3), encoded by WP_041083005.1 and WP_041083836.1.
- Coenzyme A + Pyruvate → Acetyl-CoA + Formate in the cytosol. Pyruvate formate lyase (EC 2.3.1.54), encoded by WP_041083039.1 and WP_041084226.1.
- H+ [cytosol] + 2 Sodium [cytosol] + Oxaloacetate [cytosol] → CO2 [cytosol] + Pyruvate [cytosol] + 2 Sodium [periplasm]. Oxaloacetate decarboxylase sodium pump, no gene assigned.